A KEGG organism pathway
Organism: Vibrio aestuarianus 08_114_4T3 (Prokaryotes > Bacteria > other Gammaproteobacteria > Vibrionales)
Genes are placed on KEGG's reference pathway by orthology. The organism may not use every step.
Only part of this genome's gene assignments is listed here.

Interactions and regulation (reference wiring, genes placed by orthology)
- lpxA activates KDO2-lipid A.

Genes
- lpxA (MCL31_10625): UDP-N-acetylglucosamine acyltransferase [K00677; EC 2.3.1.129]

The pathway described above: Cationic antimicrobial peptide (CAMP) resistance - Vibrio aestuarianus 08_114_4T3
KEGG pathway vaes01503
Class: Human Diseases > Drug resistance: antimicrobial
